Pyridoxal 5'-phosphate biosynthesis in Methanolobus tindarius DSM 2278

Class: Cofactor biosynthesis. Proteins placed by automatic annotation (unreviewed entries).

Member: pyridoxal 5'-phosphate synthase (glutamine hydrolyzing) (EC 4.3.3.6). Genes: pdxS (MettiDRAFT_2681, W9DZS1)
  aldehydo-D-ribose 5-phosphate + D-glyceraldehyde 3-phosphate + L-glutamine = pyridoxal 5'-phosphate + L-glutamate + phosphate + 3 H2O + H(+) [RHEA:31507]
Member: pyridoxal 5'-phosphate synthase (glutamine hydrolyzing) (EC 4.3.3.6); glutaminase (EC 3.5.1.2). Genes: pdxT (MettiDRAFT_2680, W9E0P6)
  aldehydo-D-ribose 5-phosphate + D-glyceraldehyde 3-phosphate + L-glutamine = pyridoxal 5'-phosphate + L-glutamate + phosphate + 3 H2O + H(+) [RHEA:31507]
  L-glutamine + H2O = L-glutamate + NH4(+) [RHEA:15889]
